Organism: Microbacterium proteolyticum. Proteins placed by automatic annotation (unreviewed entries).

Sub-pathway: D-ribose 5-phosphate from beta-D-ribopyranose
Step 2 of 2: ribokinase (EC 2.7.1.15). Genes: rbsK (FHS07_002562, A0A7W5GFP7)
  D-ribose + ATP = D-ribose 5-phosphate + ADP + H(+) [RHEA:13697]

Pathway: D-ribose degradation (carbohydrate metabolism) in Microbacterium proteolyticum.
